One subsystem of Lactobacillus kefiri strain OG2 (Tjmoutinho/Lactobacillus), a genome-scale metabolic model of Lentilactobacillus kefiri: 3 reactions and 2 genes.
The model file names no subsystems; reactions are grouped by the subsystem or pathway that their identifiers have in BiGG, VMH, KEGG or MetaCyc, so a group may be only a fragment of its pathway.

1. L-3-Aminobutyryl-CoA ammonia-lyase, EC 4.3.1.14
   L-3-Aminobutyryl-CoA <=> NH3 + H+ + Crotonyl-CoA  (cytosol)
   Genes: 33962_._5_._peg_._2647

2. 6-Amino-2-oxohexanoate cyclation
   2-Oxo-6-aminocaproate => H2O + H+ + delta1-Piperideine-2-carboxylate  (cytosol)

3. N2-(D-1-carboxylethyl)-L-lysine:NADP+ oxidoreductase (L-lysine-forming), EC 1.5.1.16
   H2O + NADP + Lysopine <=> NADPH + Pyruvate + L-Lysine + H+  (cytosol)
   Genes: 33962_._5_._peg_._23

Genes: 33962_._5_._peg_._2647, 33962_._5_._peg_._23

Subsystem: Lysine degradation